L-lysine biosynthesis via DAP pathway in Thalassoglobus polymorphus

Class: Amino-acid biosynthesis. Proteins placed by automatic annotation (unreviewed entries).

Sub-pathway: (S)-tetrahydrodipicolinate from L-aspartate
Step 1 of 4: aspartate kinase (EC 2.7.2.4). Genes: lysC (Mal48_48980, A0A517QVG6)
  L-aspartate + ATP = 4-phospho-L-aspartate + ADP [RHEA:23776]
Step 2 of 4: aspartate-semialdehyde dehydrogenase (EC 1.2.1.11). Genes: asd (Mal48_31120, A0A517QQE8)
  L-aspartate 4-semialdehyde + phosphate + NADP(+) = 4-phospho-L-aspartate + NADPH + H(+) [RHEA:24284]
Step 3 of 4: 4-hydroxy-tetrahydrodipicolinate synthase (EC 4.3.3.7). Genes: dapA_4 (Mal48_37490, A0A517QS84)
  L-aspartate 4-semialdehyde + pyruvate = (2S,4S)-4-hydroxy-2,3,4,5-tetrahydrodipicolinate + H2O + H(+) [RHEA:34171]
Step 4 of 4: 4-hydroxy-tetrahydrodipicolinate reductase (EC 1.17.1.8). Genes: dapB (Mal48_46220, A0A517QUN2)
  (S)-2,3,4,5-tetrahydrodipicolinate + NADP(+) + H2O = (2S,4S)-4-hydroxy-2,3,4,5-tetrahydrodipicolinate + NADPH + H(+) [RHEA:35331]
  (S)-2,3,4,5-tetrahydrodipicolinate + NAD(+) + H2O = (2S,4S)-4-hydroxy-2,3,4,5-tetrahydrodipicolinate + NADH + H(+) [RHEA:35323]

Sub-pathway: LL-2,6-diaminopimelate from (S)-tetrahydrodipicolinate (aminotransferase route)
Step 1 of 1: LL-diaminopimelate aminotransferase (EC 2.6.1.83). Genes: dapL (Mal48_43200, A0A517QTT6)
  (2S,6S)-2,6-diaminopimelate + 2-oxoglutarate = (S)-2,3,4,5-tetrahydrodipicolinate + L-glutamate + H2O + H(+) [RHEA:23988]

Sub-pathway: DL-2,6-diaminopimelate from LL-2,6-diaminopimelate
Step 1 of 1: diaminopimelate epimerase (EC 5.1.1.7). Genes: dapF (Mal48_05870, A0A517QIC6)
  (2S,6S)-2,6-diaminopimelate = meso-2,6-diaminopimelate [RHEA:15393]

Sub-pathway: L-lysine from DL-2,6-diaminopimelate
Step 1 of 1: diaminopimelate decarboxylase (EC 4.1.1.20). Genes: lysA (Mal48_35190, A0A517QRM6)
  meso-2,6-diaminopimelate + H(+) = L-lysine + CO2 [RHEA:15101]
